Organism: Aquilegia oxysepala
Source: MapMan bin assignment (PLAZA 5.0)

Genes assigned to this bin (3):
- Aqoxy6G02604
- Aqoxy3G00461
- Aqoxy3G00034

MapMan bin: External stimuli response > virus > tobamovirus multiplication > small GTPase (ARL8)
Identifier: 26.11.2.4
Parent bin: External stimuli response > virus > tobamovirus multiplication
